Organism: Sinosporangium album. Proteins placed by automatic annotation (unreviewed entries).

Sub-pathway: L-cysteine from L-homocysteine and L-serine
Step 1 of 2: cystathionine beta-synthase (EC 4.2.1.22). Genes: SAMN05421505_112206 (A0A1G8AKS9)
  L-homocysteine + L-serine = L,L-cystathionine + H2O [RHEA:10112]

Pathway: L-cysteine biosynthesis (amino-acid biosynthesis) in Sinosporangium album.
